Araha.23747s0001 targets
Arabidopsis halleri, PlantRegMap

Method: promoter scan with the factor's binding motif, no further support

Genes with the motif in their promoter (185):
Araha.41700s0001, Araha.5004s0009, Araha.9875s0002, Araha.14055s0003, Araha.35765s0001, Araha.13516s0004, Araha.0709s0002, Araha.30488s0002, Araha.3702s0004, Araha.2232s0006, Araha.5826s0009, Araha.34838s0001, Araha.18948s0002, Araha.11474s0004, Araha.37234s0005, Araha.5421s0006, Araha.4408s0001, Araha.25593s0001, Araha.26963s0001, Araha.15470s0001, Araha.22248s0002, Araha.0602s0030, Araha.6542s0003, Araha.1893s0001, Araha.0525s0001,
Araha.20633s0001, Araha.2866s0007, Araha.13104s0003, Araha.0879s0001, Araha.5667s0005, Araha.22753s0002, Araha.20597s0003, Araha.0238s0003, Araha.32473s0006, Araha.26713s0002, Araha.7767s0016, Araha.2138s0004, Araha.3974s0002, Araha.21009s0001, Araha.5353s0001, Araha.3774s0003, Araha.11808s0001, Araha.1272s0006, Araha.2556s0005, Araha.28943s0006, Araha.13705s0001, Araha.0863s0004, Araha.43003s0005, Araha.24172s0001, Araha.8186s0001,
Araha.25874s0001, Araha.19277s0005, Araha.24635s0014, Araha.24127s0016, Araha.1261s0003, Araha.1298s0005, Araha.1277s0005, Araha.10590s0002, Araha.18894s0010, Araha.2152s0045, Araha.28413s0005, Araha.3974s0006, Araha.13428s0002, Araha.34695s0002, Araha.0303s0005, Araha.0246s0004, Araha.1412s0012, Araha.30488s0001, Araha.6937s0001, Araha.7389s0007, Araha.35944s0001, Araha.13184s0011, Araha.7406s0010, Araha.3726s0006, Araha.8689s0017,
Araha.0323s0007, Araha.31279s0005, Araha.11756s0445, Araha.2699s0017, Araha.6538s0009, Araha.8309s0002, Araha.18004s0004, Araha.31737s0009, Araha.0971s0007, Araha.0754s0003, Araha.11429s0001, Araha.25013s0002, Araha.13266s0007, Araha.11325s0004, Araha.0306s0009, Araha.36709s0001, Araha.50307s0002, Araha.49665s0001, Araha.0323s0002, Araha.1540s0002, Araha.3034s0021, Araha.17834s0001, Araha.10590s0003, Araha.59632s0001, Araha.18842s0010,
Araha.1153s0006, Araha.48377s0003, Araha.15483s0003, Araha.31279s0004, Araha.6366s0014, Araha.18013s0003, Araha.3798s0003, Araha.5271s0004, Araha.6605s0004, Araha.13516s0009, Araha.22513s0001, Araha.19205s0003, Araha.6740s0016, Araha.1988s0003, Araha.3948s0010, Araha.0303s0010, Araha.41179s0003, Araha.18937s0002, Araha.5839s0002, Araha.10037s0003, Araha.5101s0011, Araha.3449s0001, Araha.35247s0005, Araha.0018s0025, Araha.8008s0002,
Araha.1635s0009, Araha.23752s0003, Araha.23798s0001, Araha.5008s0003, Araha.5184s0004, Araha.0971s0006, Araha.13393s0003, Araha.4197s0005, Araha.5485s0009, Araha.37983s0002, Araha.1252s0017, Araha.15447s0002, Araha.2310s0020, Araha.13184s0016, Araha.23444s0015, Araha.16057s0006, Araha.4802s0004, Araha.14898s0003, Araha.2471s0018, Araha.1644s0005, Araha.1323s0013, Araha.10656s0012, Araha.52791s0002, Araha.29124s0001, Araha.10204s0001,
Araha.12043s0001, Araha.5378s0002, Araha.0380s0001, Araha.19346s0001, Araha.2466s0007, Araha.1854s0002, Araha.33615s0007, Araha.13569s0002, Araha.1904s0001, Araha.19845s0010, Araha.2596s0001, Araha.17470s0004, Araha.16261s0005, Araha.4820s0004, Araha.2867s0002, Araha.6810s0002, Araha.16477s0001, Araha.18948s0003, Araha.3067s0004, Araha.35721s0004, Araha.17470s0003, Araha.11516s0007, Araha.10139s0003, Araha.16775s0003, Araha.5271s0005,
Araha.26713s0001, Araha.1854s0003, Araha.0281s0007, Araha.13184s0001, Araha.5715s0003, Araha.5579s0004, Araha.5421s0010, Araha.0443s0007, Araha.13516s0005, Araha.6115s0002
